# Cytoskeleton organisation > nuclear dynamics

Organism: Arabidopsis thaliana
Source: MapMan bin assignment (MapMan store resource 532)

Cytoskeleton organisation > nuclear dynamics > nuclear envelope to cytoskeleton bridging (2):
- AT1G54385 (ARM repeat superfamily protein)
- AT3G03970 (ARM repeat superfamily protein)

Cytoskeleton organisation > nuclear dynamics > nuclear movement (7):
- SUN1 (SAD1/UNC-84 domain protein 1)
- SUN2 (SAD1/UNC-84 domain protein 2)
- WIP1 (WPP domain interacting protein 1)
- WIP2 (WPP domain interacting protein 2)
- WIP3
- WIT1 (WPP domain-interacting protein 1)
- WIT2 (WPP domain-interacting protein 2)

Cytoskeleton organisation > nuclear dynamics > nuclear shape determination (13):
- AT1G09470 (myosin heavy chain, cardiac protein)
- AT1G09483 (myosin heavy chain, cardiac protein)
- AT1G22882 (Galactose-binding protein)
- AT1G71360 (Galactose-binding protein)
- AT3G05830 (spindle pole body component-like protein)
- AT4G23950 (Galactose-binding protein)
- AT4G31430 (flocculation protein)
- AT5G26770 (myosin heavy chain, cardiac protein)
- ATBCAT-5 (branched-chain amino acid aminotransferase 5 / branched-chain amino acid transaminase 5 (BCAT5))
- LINC1 (little nuclei1)
- LINC2 (nuclear matrix constituent protein-like protein)
- LINC3 (little nuclei3)
- LINC4 (branched-chain amino acid aminotransferase 5 / branched-chain amino acid transaminase 5 (BCAT5);little nuclei4)

Identifier: 20.4
Parent bin: Cytoskeleton organisation
Child terms with annotated genes: Cytoskeleton organisation > nuclear dynamics > nuclear envelope to cytoskeleton bridging (2); Cytoskeleton organisation > nuclear dynamics > nuclear movement (7); Cytoskeleton organisation > nuclear dynamics > nuclear shape determination (13)
